Gluconeogenesis in Apilactobacillus bombintestini

Class: Carbohydrate biosynthesis. Proteins placed by automatic annotation (unreviewed entries).

Member: glucose-6-phosphate isomerase (EC 5.3.1.9). Genes: pgi (D7I45_06125, A0A387ASY1)
  alpha-D-glucose 6-phosphate = beta-D-fructose 6-phosphate [RHEA:11816]
Member: triose-phosphate isomerase (EC 5.3.1.1). Genes: tpiA (D7I45_04920, A0A387AVW8)
  D-glyceraldehyde 3-phosphate = dihydroxyacetone phosphate [RHEA:18585]
